MapMan bin: Protein biosynthesis > ribosome biogenesis > large ribosomal subunit (LSU) > LSU proteome > component RPL11
Species: Davidia involucrata
Database: MapMan bin assignment (PLAZA 5.0)
Identifier: 17.1.2.1.11
Parent bin: Protein biosynthesis > ribosome biogenesis > large ribosomal subunit (LSU) > LSU proteome

Genes assigned to this bin (5):
Dinv12765, Dinv24841, Dinv32349, Dinv16528, Dinv11959
